Organism: Trochodendron aralioides
Source: MapMan bin assignment (PLAZA 5.0)

Genes assigned to this bin (5):
TAR362G0041, TAR365G0069, TAR542G0003, TAR602G0002, TAR636G1486

MapMan bin: Vesicle trafficking > post-Golgi trafficking > target membrane fusion > membrane fusion complexes > Qc-type SNARE components > Bs14-group component
Identifier: 22.3.5.1.4.4
Parent bin: Vesicle trafficking > post-Golgi trafficking > target membrane fusion > membrane fusion complexes > Qc-type SNARE components
